A KEGG organism pathway
Organism: Paramuribaculum intestinale (Prokaryotes > Bacteria > Bacteroidota > Paramuribaculum)
Derived from the reference map by orthology, which does not show that the pathway is active here.
Only part of this genome's gene assignments is listed here.

[Interactions and regulation (reference wiring, genes placed by orthology)]
NF347_05450 [luxS] is linked to R-THMF (relation type not given).

[Genes]
NF347_00290: long-chain fatty acid--CoA ligase [K01897; EC 6.2.1.3]
NF347_01170: AMP-binding protein [K01897; EC 6.2.1.3]
NF347_07960: AMP-binding protein [K01897; EC 6.2.1.3]
secA (NF347_06235): preprotein translocase subunit SecA [K03070; EC 7.4.2.8]
secE (NF347_10920): preprotein translocase subunit SecE [K03073]
secG (NF347_09555): preprotein translocase subunit SecG [K03075]
secY (NF347_12760): preprotein translocase subunit SecY [K03076]
ffh (NF347_09395): signal recognition particle protein [K03106; EC 3.6.5.4]
ftsY (NF347_05250): fused signal recognition particle receptor [K03110]
yajC (NF347_05335): preprotein translocase subunit YajC [K03210]
yidC (NF347_12525): YidC/Oxa1 family membrane protein insertase [K03217]
NF347_05450: S-ribosylhomocysteine lyase [K07173; EC 4.4.1.21]
ribD (NF347_07495): bifunctional diaminohydroxyphosphoribosylaminopyrimidine deaminase/5-amino-6-(5-phosphoribosylamino)uracil reductase RibD [K11752; EC 3.5.4.26, 1.1.1.193]
secD (NF347_10585): SecD/SecF fusion protein [K12257]

This pathway is Quorum sensing - Paramuribaculum intestinale.
KEGG pathway pii02024
Class: Cellular Processes > Cellular community - prokaryotes
